Cellular respiration > glycolysis > cytosolic glycolysis > phosphoglycerate mutase
Chlamydomonas reinhardtii, MapMan bin assignment (PLAZA 5.0)

Identifier: 2.1.1.6
Parent bin: Cellular respiration > glycolysis > cytosolic glycolysis

Genes assigned to this bin (2):
- CHLRE_03g182300v5 (uncharacterized protein)
- CHLRE_14g625150v5 (uncharacterized protein)
